# Degradation of flavonoids - Pseudomonas rhodesiae
KEGG pathway prx00946
Organism: Pseudomonas rhodesiae (Prokaryotes > Bacteria > other Gammaproteobacteria > Pseudomonas)
Derived from the reference map by orthology, which does not show that the pathway is active here.
Class: Metabolism > Biosynthesis of other secondary metabolites

Reactions:
Daidzin => Daidzein. Daidzin + H2O <=> Daidzein + beta-D-Glucose (R13051, EC 3.2.1.21). Catalysed by beta-glucosidase: bglX (HRH33_07755), HRH33_17760.
Genistin => Genistein. Genistin + H2O <=> Genistein + beta-D-Glucose (R13052, EC 3.2.1.21). Catalysed by beta-glucosidase: bglX, HRH33_17760.
Isoquercitrin => Quercetin. Isoquercitrin + H2O <=> Quercetin + beta-D-Glucose (R13065, EC 3.2.1.21). Catalysed by beta-glucosidase: bglX, HRH33_17760.
Naringenin 7-O-beta-D-glucoside => Naringenin. Naringenin 7-O-beta-D-glucoside + H2O <=> Naringenin + beta-D-Glucose (R13081, EC 3.2.1.21). Catalysed by beta-glucosidase: bglX, HRH33_17760.
